One subsystem of EMBL GEMs Flavobacterium aquatile LMG 4008, a genome-scale metabolic model of Flavobacterium aquatile LMG 4008: 99 reactions and 23 genes.
The model file names no subsystems; reactions are grouped by the subsystem or pathway that their identifiers have in BiGG, VMH, KEGG or MetaCyc, so a group may be only a fragment of its pathway.

reaction | equation | compartment | EC | gene rule | PMID
2-Acyl-sn-glycero-3-phosphoglycerol (n-C12:0) transporter via facilitated diffusion (periplasm) | 2-Acyl-sn-glycero-3-phosphoglycerol (n-C12:0) [periplasm] → 2-Acyl-sn-glycero-3-phosphoglycerol (n-C12:0) [cytosol] | several | - | - | -
2-Acyl-sn-glycero-3-phosphoglycerol (n-C14:0) transporter via facilitated diffusion (periplasm) | 2-Acyl-sn-glycero-3-phosphoglycerol (n-C14:0) [periplasm] → 2-Acyl-sn-glycero-3-phosphoglycerol (n-C14:0) [cytosol] | several | - | - | -
2-Acyl-sn-glycero-3-phosphoglycerol (n-C14:1) transporter via facilitated diffusion (periplasm) | 2-Acyl-sn-glycero-3-phosphoglycerol (n-C14:1) [periplasm] → 2-Acyl-sn-glycero-3-phosphoglycerol (n-C14:1) [cytosol] | several | - | - | -
2-Acyl-sn-glycero-3-phosphoglycerol (n-C16:0) transporter via facilitated diffusion (periplasm) | 2-Acyl-sn-glycero-3-phosphoglycerol (n-C16:0) [periplasm] → 2-Acyl-sn-glycero-3-phosphoglycerol (n-C16:0) [cytosol] | several | - | - | -
2-Acyl-sn-glycero-3-phosphoglycerol (n-C16:1) transporter via facilitated diffusion (periplasm) | 2-Acyl-sn-glycero-3-phosphoglycerol (n-C16:1) [periplasm] → 2-Acyl-sn-glycero-3-phosphoglycerol (n-C16:1) [cytosol] | several | - | - | -
2-Acyl-sn-glycero-3-phosphoglycerol (n-C18:0) transporter via facilitated diffusion (periplasm) | 2-Acyl-sn-glycero-3-phosphoglycerol (n-C18:0) [periplasm] → 2-Acyl-sn-glycero-3-phosphoglycerol (n-C18:0) [cytosol] | several | - | - | -
2-Acyl-sn-glycero-3-phosphoglycerol (n-C18:1) transporter via facilitated diffusion (periplasm) | 2-Acyl-sn-glycero-3-phosphoglycerol (n-C18:1) [periplasm] → 2-Acyl-sn-glycero-3-phosphoglycerol (n-C18:1) [cytosol] | several | - | - | -
3OXOADPt LPAREN pp RPAREN | H+ [periplasm] + 3-Oxoadipate [periplasm] ⇌ H+ [cytosol] + 3-Oxoadipate [cytosol] | several | - | WP_035127316.1 | -
Acetate reversible transport via proton symport (periplasm) | Acetate [periplasm] + H+ [periplasm] ⇌ Acetate [cytosol] + H+ [cytosol] | several | - | WP_035127431.1 | -
Adenosine transport in via proton symport (periplasm) | Adenosine [periplasm] + H+ [periplasm] ⇌ Adenosine [cytosol] + H+ [cytosol] | several | - | WP_035126801.1 | -
2-oxoglutarate reversible transport via symport (periplasm) | 2-Oxoglutarate [periplasm] + H+ [periplasm] ⇌ 2-Oxoglutarate [cytosol] + H+ [cytosol] | several | - | WP_035127316.1 | -
Arsenite transporter via sodium antiport (periplasm) | Arsenite [cytosol] + Sodium [periplasm] → Sodium [cytosol] + Arsenite [periplasm] | several | - | WP_035128741.1 | -
Aspartate transport via proton symport (2 H) (periplasm) | L-Aspartate [periplasm] + 2 H+ [periplasm] → L-Aspartate [cytosol] + 2 H+ [cytosol] | several | - | WP_035127431.1 | -
L-aspartate transport in via proton symport (periplasm) | L-Aspartate [periplasm] + H+ [periplasm] → L-Aspartate [cytosol] + H+ [cytosol] | several | - | WP_035127431.1 | -
Benzoate transport in via proton symport (periplasm) | H+ [periplasm] + Benzoate [periplasm] → H+ [cytosol] + Benzoate [cytosol] | several | - | WP_035127431.1 | -
L-Cysteinylglycine (Cys-Gly) transport via ABC system (periplasm) | ATP [cytosol] + H2O [cytosol] + Cys-Gly [periplasm] → ADP [cytosol] + Cys-Gly [cytosol] + H+ [cytosol] + Phosphate [cytosol] | several | - | - | -
CO2 transporter via diffusion (periplasm) | CO2 [periplasm] ⇌ CO2 [cytosol] | several | - | none (spontaneous) | -
L-carnitine outward transport (H+ antiport) | L-Carnitine [periplasm] + H+ [periplasm] ⇌ L-Carnitine [cytosol] + H+ [cytosol] | several | - | WP_035127316.1 | -
L-cysteine export via facilitated transport | L-Cysteine [cytosol] → L-Cysteine [periplasm] | several | - | WP_035123232.1 | -
Cytidine transport in via proton symport (periplasm) | Cytidine [periplasm] + H+ [periplasm] ⇌ Cytidine [cytosol] + H+ [cytosol] | several | - | WP_035126801.1 | -
Deoxyadenosine transport in via proton symport (periplasm) | Deoxyadenosine [periplasm] + H+ [periplasm] → Deoxyadenosine [cytosol] + H+ [cytosol] | several | - | WP_035126801.1 | -
Deoxycytidine transport in via proton symport (periplasm) | Deoxycytidine [periplasm] + H+ [periplasm] → Deoxycytidine [cytosol] + H+ [cytosol] | several | - | WP_035126801.1 | -
Deoxyguanosine transport in via proton symport (periplasm) | Deoxyguanosine [periplasm] + H+ [periplasm] → Deoxyguanosine [cytosol] + H+ [cytosol] | several | - | WP_035126801.1 | -
Deoxyinosine transport in via proton symport (periplasm) | Deoxyinosine [periplasm] + H+ [periplasm] → Deoxyinosine [cytosol] + H+ [cytosol] | several | - | WP_035126801.1 | -
Deoxyuridine transport in via proton symport (periplasm) | Deoxyuridine [periplasm] + H+ [periplasm] → Deoxyuridine [cytosol] + H+ [cytosol] | several | - | WP_035126801.1 | -
Ethanol reversible transport via diffusion (periplasm) | Ethanol [periplasm] ⇌ Ethanol [cytosol] | several | - | none (spontaneous) | -
Fatty-acid--CoA ligase (isobutanoate transport via vectoral Co-A coupling) | ATP [cytosol] + CoA [cytosol] + H+ [periplasm] + Isobutyrate [periplasm] → AMP [cytosol] + H+ [cytosol] + Diphosphate [cytosol] + Isobutyryl-CoA [cytosol] | several | - | - | -
Iron (II) transport via ABC system (GTP) (periplasm) | GTP [cytosol] + H2O [cytosol] + Fe2+ [periplasm] → Fe2+ [cytosol] + GDP [cytosol] + H+ [cytosol] + Phosphate [cytosol] | several | - | WP_035125568.1 | -
Iron (III) transport via ABC system (GTP) (periplasm) | GTP [cytosol] + H2O [cytosol] + Fe3+ [periplasm] → Fe3+ [cytosol] + GDP [cytosol] + H+ [cytosol] + Phosphate [cytosol] | several | - | WP_035125568.1 | -
Fumarate transport via proton symport (2 H) (periplasm) | Fumarate [periplasm] + 2 H+ [periplasm] → Fumarate [cytosol] + 2 H+ [cytosol] | several | - | WP_035127431.1 | -
Sn-glycerol-3-phosphoethanolamine transport via ABC system (periplasm) | ATP [cytosol] + H2O [cytosol] + Sn-Glycero-3-phosphoethanolamine [periplasm] → ADP [cytosol] + Sn-Glycero-3-phosphoethanolamine [cytosol] + H+ [cytosol] + Phosphate [cytosol] | several | - | - | -
Sn-glycerol-3-phosphoglycerol transport via ABC system (periplasm) | ATP [cytosol] + H2O [cytosol] + Glycerophosphoglycerol [periplasm] → ADP [cytosol] + Glycerophosphoglycerol [cytosol] + H+ [cytosol] + Phosphate [cytosol] | several | - | - | -
D-glucuronate transport via proton symport, reversible (periplasm) | D-Glucuronate [periplasm] + H+ [periplasm] ⇌ D-Glucuronate [cytosol] + H+ [cytosol] | several | - | - | -
L-glutamate transport via proton symport, reversible (periplasm) | L-Glutamate [periplasm] + H+ [periplasm] ⇌ L-Glutamate [cytosol] + H+ [cytosol] | several | - | WP_035127431.1 | -
Glycerol-3-phosphate : phosphate antiporter (periplasm) | Phosphate [cytosol] + Glycerol 3-phosphate [periplasm] → Glycerol 3-phosphate [cytosol] + Phosphate [periplasm] | several | - | - | -
Glycerol transport via channel (periplasm) | Glycerol [cytosol] ⇌ Glycerol [periplasm] | several | - | none (spontaneous) | -
Guanosine transport in via proton symport (periplasm) | Guanosine [periplasm] + H+ [periplasm] → Guanosine [cytosol] + H+ [cytosol] | several | - | WP_035126801.1 | -
Guanine transport via diffusion (periplasm) | Guanine [periplasm] ⇌ Guanine [cytosol] | several | - | - | -
H2O transport via diffusion (periplasm) | H2O [periplasm] ⇌ H2O [cytosol] | several | - | WP_035125848.1 (can also be spontaneous) | -
Hypoxanthine transport (periplasm) | Hypoxanthine [periplasm] ⇌ Hypoxanthine [cytosol] | several | - | - | -
Na+/myo-inositol symporter (periplasm) | Myo-Inositol [periplasm] + Sodium [periplasm] → Myo-Inositol [cytosol] + Sodium [cytosol] | several | - | WP_035125015.1 | -
Inosine transport in via proton symport (periplasm) | H+ [periplasm] + Inosine [periplasm] ⇌ H+ [cytosol] + Inosine [cytosol] | several | - | WP_035126801.1 | -
KDO(2)-lipid IV A transport via ABC system (periplasm) | ATP [cytosol] + H2O [cytosol] + KDO(2)-lipid IV(A) [cytosol] → ADP [cytosol] + H+ [cytosol] + Phosphate [cytosol] + KDO(2)-lipid IV(A) [periplasm] | several | - | WP_035124019.1 or WP_035126208.1 | -
L-alanyl-D-glutamate transport in via proton symport (periplasm) | L-alanine-D-glutamate [periplasm] + H+ [periplasm] → L-alanine-D-glutamate [cytosol] + H+ [cytosol] | several | - | WP_035125506.1 or WP_035125508.1 or WP_035125510.1 | -
L-alanyl-L-glutamate transport in via proton symport (periplasm) | L-alanine-L-glutamate [periplasm] + H+ [periplasm] → L-alanine-L-glutamate [cytosol] + H+ [cytosol] | several | - | WP_035125506.1 or WP_035125508.1 or WP_035125510.1 | -
L-leucine transport via ABC system (periplasm) | ATP [cytosol] + H2O [cytosol] + L-Leucine [periplasm] → ADP [cytosol] + H+ [cytosol] + L-Leucine [cytosol] + Phosphate [cytosol] | several | - | - | -
Malate transport via proton symport (2 H) (periplasm) | 2 H+ [periplasm] + L-Malate [periplasm] → 2 H+ [cytosol] + L-Malate [cytosol] | several | - | WP_035127431.1 | -
Maltohexaose transport via ABC system (periplasm) | ATP [cytosol] + H2O [cytosol] + Maltohexaose [periplasm] → ADP [cytosol] + H+ [cytosol] + Maltohexaose [cytosol] + Phosphate [cytosol] | several | - | - | -
Methanol reversible transport via diffusion (periplasm) | Methanol [periplasm] ⇌ Methanol [cytosol] | several | - | none (spontaneous) | -
Oxaloacetate transport via proton symport 2 H  periplasm | 2 H+ [periplasm] + Oxaloacetate [periplasm] → 2 H+ [cytosol] + Oxaloacetate [cytosol] | several | - | WP_035127431.1 | -
Orotate transport via proton symport (2 H) (periplasm) | 2 H+ [periplasm] + Orotate [periplasm] → 2 H+ [cytosol] + Orotate [cytosol] | several | - | WP_035127431.1 | -
Oxalate:Formate antiporter (periplasm) | Formate [cytosol] + Oxalate [periplasm] ⇌ Oxalate [cytosol] + Formate [periplasm] | several | - | - | -
Phosphatidate transport via ABC system (n-C12:0, periplasm) | ATP [cytosol] + H2O [cytosol] + 1,2-didodecanoyl-sn-glycerol 3-phosphate [cytosol] → ADP [cytosol] + H+ [cytosol] + Phosphate [cytosol] + 1,2-didodecanoyl-sn-glycerol 3-phosphate [periplasm] | several | - | WP_035124019.1 or WP_035126208.1 | -
Phosphatidate transport via ABC system (n-C14:0, periplasm) | ATP [cytosol] + H2O [cytosol] + 1,2-ditetradecanoyl-sn-glycerol 3-phosphate [cytosol] → ADP [cytosol] + H+ [cytosol] + Phosphate [cytosol] + 1,2-ditetradecanoyl-sn-glycerol 3-phosphate [periplasm] | several | - | WP_035124019.1 or WP_035126208.1 | -
Phosphatidate transport via ABC system (n-C14:1, periplasm) | ATP [cytosol] + H2O [cytosol] + 1,2-ditetradec-7-enoyl-sn-glycerol 3-phosphate [cytosol] → ADP [cytosol] + H+ [cytosol] + Phosphate [cytosol] + 1,2-ditetradec-7-enoyl-sn-glycerol 3-phosphate [periplasm] | several | - | WP_035124019.1 or WP_035126208.1 | -
Phosphatidate transport via ABC system (n-C16:0, periplasm) | ATP [cytosol] + H2O [cytosol] + 1,2-dihexadecanoyl-sn-glycerol 3-phosphate [cytosol] → ADP [cytosol] + H+ [cytosol] + Phosphate [cytosol] + 1,2-dihexadecanoyl-sn-glycerol 3-phosphate [periplasm] | several | - | WP_035124019.1 or WP_035126208.1 | -
Phosphatidate transport via ABC system (n-C16:1, periplasm) | ATP [cytosol] + H2O [cytosol] + 1,2-dihexadec-9-enoyl-sn-glycerol 3-phosphate [cytosol] → ADP [cytosol] + H+ [cytosol] + Phosphate [cytosol] + 1,2-dihexadec-9-enoyl-sn-glycerol 3-phosphate [periplasm] | several | - | WP_035124019.1 or WP_035126208.1 | -
Phosphatidate transport via ABC system (n-C18:0, periplasm) | ATP [cytosol] + H2O [cytosol] + 1,2-dioctadecanoyl-sn-glycerol 3-phosphate [cytosol] → ADP [cytosol] + H+ [cytosol] + Phosphate [cytosol] + 1,2-dioctadecanoyl-sn-glycerol 3-phosphate [periplasm] | several | - | WP_035124019.1 or WP_035126208.1 | -
Phosphatidate transport via ABC system (n-C18:1, periplasm) | ATP [cytosol] + H2O [cytosol] + 1,2-dioctadec-11-enoyl-sn-glycerol 3-phosphate [cytosol] → ADP [cytosol] + H+ [cytosol] + Phosphate [cytosol] + 1,2-dioctadec-11-enoyl-sn-glycerol 3-phosphate [periplasm] | several | - | WP_035124019.1 or WP_035126208.1 | -
Phosphatidylethanolamine transport via ABC system (n-C12:0, periplasm) | ATP [cytosol] + H2O [cytosol] + Phosphatidylethanolamine (didodecanoyl, n-C12:0) [cytosol] → ADP [cytosol] + H+ [cytosol] + Phosphate [cytosol] + Phosphatidylethanolamine (didodecanoyl, n-C12:0) [periplasm] | several | - | WP_035124019.1 or WP_035126208.1 or WP_035127208.1 | -
Phosphatidylethanolamine transport via ABC system (n-C14:0, periplasm) | ATP [cytosol] + H2O [cytosol] + Phosphatidylethanolamine (ditetradecanoyl, n-C14:0) [cytosol] → ADP [cytosol] + H+ [cytosol] + Phosphate [cytosol] + Phosphatidylethanolamine (ditetradecanoyl, n-C14:0) [periplasm] | several | - | WP_035124019.1 or WP_035126208.1 | -
Phosphatidylethanolamine transport via ABC system (n-C14:1, periplasm) | ATP [cytosol] + H2O [cytosol] + Phosphatidylethanolamine (ditetradec-7-enoyl, n-C14:1) [cytosol] → ADP [cytosol] + H+ [cytosol] + Phosphate [cytosol] + Phosphatidylethanolamine (ditetradec-7-enoyl, n-C14:1) [periplasm] | several | - | WP_035124019.1 or WP_035126208.1 | -
Phosphatidylethanolamine transport via ABC system (n-C16:0, periplasm) | ATP [cytosol] + H2O [cytosol] + Phosphatidylethanolamine (dihexadecanoyl, n-C16:0) [cytosol] → ADP [cytosol] + H+ [cytosol] + Phosphate [cytosol] + Phosphatidylethanolamine (dihexadecanoyl, n-C16:0) [periplasm] | several | - | WP_035124019.1 or WP_035126208.1 or WP_035127208.1 | -
Phosphatidylethanolamine transport via ABC system (n-C16:1, periplasm) | ATP [cytosol] + H2O [cytosol] + Phosphatidylethanolamine (dihexadec-9enoyl, n-C16:1) [cytosol] → ADP [cytosol] + H+ [cytosol] + Phosphate [cytosol] + Phosphatidylethanolamine (dihexadec-9enoyl, n-C16:1) [periplasm] | several | - | WP_035124019.1 or WP_035126208.1 or WP_035127208.1 | -
Phosphatidylethanolamine transport via ABC system (n-C18:0, periplasm) | ATP [cytosol] + H2O [cytosol] + Phosphatidylethanolamine (dioctadecanoyl, n-C18:0) [cytosol] → ADP [cytosol] + H+ [cytosol] + Phosphate [cytosol] + Phosphatidylethanolamine (dioctadecanoyl, n-C18:0) [periplasm] | several | - | WP_035124019.1 or WP_035126208.1 or WP_035127208.1 | -
Phosphatidylethanolamine transport via ABC system (n-C18:1, periplasm) | ATP [cytosol] + H2O [cytosol] + Phosphatidylethanolamine (dioctadec-11-enoyl, n-C18:1) [cytosol] → ADP [cytosol] + H+ [cytosol] + Phosphate [cytosol] + Phosphatidylethanolamine (dioctadec-11-enoyl, n-C18:1) [periplasm] | several | - | WP_035124019.1 or WP_035126208.1 or WP_035127208.1 | -
Phosphatidylglycerol transport via ABC system (n-C12:0, periplasm) | ATP [cytosol] + H2O [cytosol] + Phosphatidylglycerol (didodecanoyl, n-C12:0) [cytosol] → ADP [cytosol] + H+ [cytosol] + Phosphate [cytosol] + Phosphatidylglycerol (didodecanoyl, n-C12:0) [periplasm] | several | - | WP_035124019.1 or WP_035126208.1 | -
Phosphatidylglycerol transport via ABC system (n-C14:0, periplasm) | ATP [cytosol] + H2O [cytosol] + Phosphatidylglycerol (ditetradecanoyl, n-C14:0) [cytosol] → ADP [cytosol] + H+ [cytosol] + Phosphate [cytosol] + Phosphatidylglycerol (ditetradecanoyl, n-C14:0) [periplasm] | several | - | WP_035124019.1 or WP_035126208.1 | -
Phosphatidylglycerol transport via ABC system (n-C14:1, periplasm) | ATP [cytosol] + H2O [cytosol] + Phosphatidylglycerol (ditetradec-7-enoyl, n-C14:1) [cytosol] → ADP [cytosol] + H+ [cytosol] + Phosphate [cytosol] + Phosphatidylglycerol (ditetradec-7-enoyl, n-C14:1) [periplasm] | several | - | WP_035124019.1 or WP_035126208.1 | -
Phosphatidylglycerol transport via ABC system (n-C16:0, periplasm) | ATP [cytosol] + H2O [cytosol] + Phosphatidylglycerol (dihexadecanoyl, n-C16:0) [cytosol] → ADP [cytosol] + H+ [cytosol] + Phosphate [cytosol] + Phosphatidylglycerol (dihexadecanoyl, n-C16:0) [periplasm] | several | - | WP_035124019.1 or WP_035126208.1 | -
Phosphatidylglycerol transport via ABC system (n-C16:1, periplasm) | ATP [cytosol] + H2O [cytosol] + Phosphatidylglycerol (dihexadec-9-enoyl, n-C16:1) [cytosol] → ADP [cytosol] + H+ [cytosol] + Phosphate [cytosol] + Phosphatidylglycerol (dihexadec-9-enoyl, n-C16:1) [periplasm] | several | - | WP_035124019.1 or WP_035126208.1 | -
Phosphatidylglycerol transport via ABC system (n-C18:0, periplasm) | ATP [cytosol] + H2O [cytosol] + Phosphatidylglycerol (dioctadecanoyl, n-C18:0) [cytosol] → ADP [cytosol] + H+ [cytosol] + Phosphate [cytosol] + Phosphatidylglycerol (dioctadecanoyl, n-C18:0) [periplasm] | several | - | WP_035124019.1 or WP_035126208.1 | -
Phosphatidylglycerol transport via ABC system (n-C18:1, periplasm) | ATP [cytosol] + H2O [cytosol] + Phosphatidylglycerol (dioctadec-11-enoyl, n-C18:1) [cytosol] → ADP [cytosol] + H+ [cytosol] + Phosphate [cytosol] + Phosphatidylglycerol (dioctadec-11-enoyl, n-C18:1) [periplasm] | several | - | WP_035124019.1 or WP_035126208.1 | -
Phosphatidylglycerophosphate transport via ABC system (n-C14:1, periplasm) | ATP [cytosol] + H2O [cytosol] + Phosphatidylglycerophosphate (ditetradec-7-enoyl, n-C14:1) [cytosol] → ADP [cytosol] + H+ [cytosol] + Phosphate [cytosol] + Phosphatidylglycerophosphate (ditetradec-7-enoyl, n-C14:1) [periplasm] | several | - | WP_035124019.1 or WP_035126208.1 | -
Inorganic diphosphatase (one proton translocation) (periplasm) | H2O [cytosol] + Diphosphate [cytosol] → 2 Phosphate [cytosol] + H+ [periplasm] | several | 3.6.1.1 | WP_035124243.1 | -
H+/Propionate symporter (periplasm) | H+ [periplasm] + Propionate (n-C3:0) [periplasm] → H+ [cytosol] + Propionate (n-C3:0) [cytosol] | several | - | - | -
L-Prolinylglycine (Pro-Gly) transport via ABC system (periplasm) | ATP [cytosol] + H2O [cytosol] + L-Prolinylglycine [periplasm] → ADP [cytosol] + H+ [cytosol] + Phosphate [cytosol] + L-Prolinylglycine [cytosol] | several | - | - | -
L-proline reversible transport via proton symport (periplasm) | H+ [periplasm] + L-Proline [periplasm] ⇌ H+ [cytosol] + L-Proline [cytosol] | several | - | WP_035127316.1 | -
Putrescine transport via ABC system (periplasm) | ATP [cytosol] + H2O [cytosol] + Putrescine [periplasm] → ADP [cytosol] + H+ [cytosol] + Phosphate [cytosol] + Putrescine [cytosol] | several | 3.6.3.31 | WP_035127526.1 | -
Salmochelin S4 transport via ABC system periplasm | ATP [cytosol] + H2O [cytosol] + Salmochelin-S4 [cytosol] → ADP [cytosol] + H+ [cytosol] + Phosphate [cytosol] + Salmochelin-S4 [periplasm] | several | - | WP_035123311.1 | -
Shikimate transport in via proton symport (periplasm) | H+ [periplasm] + Shikimate [periplasm] → H+ [cytosol] + Shikimate [cytosol] | several | - | WP_035127316.1 | -
Succinate transport via proton symport (2 H) (periplasm) | 2 H+ [periplasm] + Succinate [periplasm] → 2 H+ [cytosol] + Succinate [cytosol] | several | - | WP_035127431.1 | -
D Tartrate facilitated transport periplasm | D-tartrate [periplasm] ⇌ D-tartrate [cytosol] | several | - | - | -
Taurine transport via ABC system (periplasm) | ATP [cytosol] + H2O [cytosol] + Taurine [periplasm] → ADP [cytosol] + H+ [cytosol] + Phosphate [cytosol] + Taurine [cytosol] | several | 3.6.3.36 | - | -
Thymidine transport in via proton symport (periplasm) | H+ [periplasm] + Thymidine [periplasm] ⇌ H+ [cytosol] + Thymidine [cytosol] | several | - | WP_035126801.1 | -
Toluene transport via diffusion | Toluene [periplasm] ⇌ Toluene [cytosol] | several | - | - | -
Uridine transport in via proton symport (periplasm) | H+ [periplasm] + Uridine [periplasm] ⇌ H+ [cytosol] + Uridine [cytosol] | several | - | WP_035126801.1 | -
L-valine reversible transport via proton symport (periplasm) | H+ [periplasm] + L-Valine [periplasm] ⇌ H+ [cytosol] + L-Valine [cytosol] | several | - | - | -
Xanthosine transport via proton symport (periplasm) | H+ [periplasm] + Xanthosine [periplasm] ⇌ H+ [cytosol] + Xanthosine [cytosol] | several | - | WP_035126801.1 | -
Arsenate reversible transport via symport (periplasm) | H+ [periplasm] + Arsenate [periplasm] ⇌ Arsenate [cytosol] + H+ [cytosol] | several | - | - | -
Arsenate transporter via sodium antiport (periplasm) | Arsenate [cytosol] + Sodium [periplasm] → Sodium [cytosol] + Arsenate [periplasm] | several | - | WP_035128741.1 | -
D-carnitine outward transport (H+ antiport) | D-Carnitine [periplasm] + H+ [periplasm] ⇌ D-Carnitine [cytosol] + H+ [cytosol] | several | - | WP_035127316.1 | -
L-carnitine/D-carnitine antiporter (periplasm) | D-Carnitine [cytosol] + L-Carnitine [periplasm] → L-Carnitine [cytosol] + D-Carnitine [periplasm] | several | - | - | -
D-arabinose transport via proton symport (periplasm) | H+ [periplasm] + D Arabinose [periplasm] → H+ [cytosol] + D Arabinose [cytosol] | several | - | - | -
D-arabinose transport via proton antiport (periplasm) | H+ [periplasm] + D Arabinose [cytosol] → H+ [cytosol] + D Arabinose [periplasm] | several | - | WP_035125156.1 | -
Indole transport via proton symport, irreversible (periplasm) | H+ [cytosol] + Indole [cytosol] → H+ [periplasm] + Indole [periplasm] | several | - | WP_035126848.1 or WP_035128134.1 or (WP_035126850.1 and WP_035128134.1) or (WP_035125296.1 and WP_035126850.1 and WP_035128134.1) | -
Indole transport via proton symport, reversible (periplasm) | H+ [periplasm] + Indole [periplasm] ⇌ H+ [cytosol] + Indole [cytosol] | several | - | - | -
Ammonium transport out via K+ antiport (periplasm) | Potassium [cytosol] + Ammonium [periplasm] → Ammonium [cytosol] + Potassium [periplasm] | several | - | WP_035124768.1 | -
Nickel transport out via antiport (periplasm) | Nickel [cytosol] + H+ [periplasm] + Potassium [periplasm] → H+ [cytosol] + Potassium [cytosol] + Nickel [periplasm] | several | - | - | -

Subsystem: Transport, Inner Membrane